A KEGG organism pathway
Organism: Streptomyces hundungensis (Prokaryotes > Bacteria > Actinomycetota > Streptomyces)
Derived from the reference map by orthology, which does not show that the pathway is active here.

[Reaction sequence 1 (genes listed for only part of it)]
1. Pyruvate => (R)-2-Methylmalate. Reaction R07399. No gene is listed for this step.
2. (R)-2-Methylmalate <=> 2-Methylmaleate. (R)-2-Methylmalate <=> 2-Methylmaleate + H2O (R03896, EC 4.2.1.35). Catalysed by 3-isopropylmalate/(R)-2-methylmalate dehydratase large subunit: leuC (DWB77_02330); 3-isopropylmalate/(R)-2-methylmalate dehydratase small subunit: leuD (DWB77_02329).
3. 2-Methylmaleate <=> D-erythro-3-Methylmalate. 2-Methylmaleate + H2O <=> D-erythro-3-Methylmalate (R03898, EC 4.2.1.35). Catalysed by 3-isopropylmalate/(R)-2-methylmalate dehydratase large subunit: leuC; 3-isopropylmalate/(R)-2-methylmalate dehydratase small subunit: leuD.
4. D-erythro-3-Methylmalate <=> 2-Oxobutanoate. 2-Oxobutanoate + CO2 + NADH + H+ <=> D-erythro-3-Methylmalate + NAD+ (R00994, EC 1.1.1.85). Catalysed by 3-isopropylmalate dehydrogenase: leuB (DWB77_02372).

[Further reactions]
* Pyruvate => Parapyruvate. Parapyruvate <=> 2 Pyruvate (R00008, EC 4.1.3.17). Catalysed by 4-hydroxy-4-methyl-2-oxoglutarate aldolase: proA_1 (DWB77_01943).
* Pyruvate => (S)-2-Acetolactate. (S)-2-Acetolactate + CO2 <=> 2 Pyruvate (R00226, EC 2.2.1.6). Catalysed by acetolactate synthase I/II/III large subunit: ilvB1 (DWB77_02386), ilvB_1 (DWB77_04924), ilvB_2 (DWB77_07409); acetolactate synthase I/III small subunit: ilvH (DWB77_02385).
* Itaconate <=> Itaconyl-CoA. ATP + Itaconate + CoA <=> ADP + Orthophosphate + Itaconyl-CoA (R02404, EC 6.2.1.5). Catalysed by succinyl-CoA synthetase alpha subunit: sucD (DWB77_03106); succinyl-CoA synthetase beta subunit: sucC (DWB77_03107).
* Itaconyl-CoA <=> Itaconate. Succinyl-CoA + Itaconate <=> Succinate + Itaconyl-CoA (R02407, EC 2.8.3.-). Catalysed by itaconate CoA-transferase: yfdE (DWB77_06006).
* (S)-2-Methylmalate <=> (3S)-Citramalyl-CoA. Succinyl-CoA + (S)-2-Methylmalate <=> Succinate + (3S)-Citramalyl-CoA (R03154, EC 2.8.3.22). Catalysed by itaconate CoA-transferase: yfdE.

Name of this pathway: C5-Branched dibasic acid metabolism - Streptomyces hundungensis
KEGG pathway shun00660
Class: Metabolism > Carbohydrate metabolism
